Nitrate reduction (denitrification) in Antarcticimicrobium luteum

Class: Nitrogen metabolism. Proteins placed by automatic annotation (unreviewed entries).

Sub-pathway: dinitrogen from nitrate
Step 2 of 4: nitrite reductase (NO-forming) (EC 1.7.2.1). Genes: nirK (E1832_19905, A0A4R5UTB8)
  nitric oxide + Fe(III)-[cytochrome c] + H2O = Fe(II)-[cytochrome c] + nitrite + 2 H(+) [RHEA:15233]
Step 4 of 4: nitrous-oxide reductase (EC 1.7.2.4). Genes: nosZ (E1832_15350, A0A4R5UZE4)
  N2 + 2 Fe(III)-[cytochrome c] + H2O = nitrous oxide + 2 Fe(II)-[cytochrome c] + 2 H(+) [RHEA:43108]
